AGORA2 Alistipes obesi isolate ph8: Vitamin B12 metabolism
Organism: Alistipes obesi isolate ph8
6 reactions.

1. Cobinamide adenyltransferase (CBIAT), EC 2.5.1.17
   ATP + Cobinamide + proton ⇌ Adenosyl cobinamide + triphosphate(5-)  (cytosol)
   MetaNetX MNXR81868

2. Adenosyl cobinamide kinase (ADOCBIK), EC 2.7.1.156
   Adenosyl cobinamide + ATP → Adenosyl cobinamide phosphate + ADP + proton  (cytosol)
   MetaNetX MNXR81559

3. Adenosyl cobinamide phosphate guanyltransferase (ACBIPGT), EC 2.7.1.156
   Adenosyl cobinamide phosphate + GTP + proton → Adenosine-GDP-cobinamide + Diphosphate  (cytosol)
   MetaNetX MNXR356

4. Adenosylcobalamin 5-phosphate synthase (ADOCBLS), EC 3.1.3.73
   Adenosine-GDP-cobinamide + N1-(alpha-D-ribosyl)-5,6-dimethylbenzimidazole → Adenosylcobalamin + GMP + proton  (cytosol)
   MetaNetX MNXR81563

5. Oxygen Independent coproporphyrinogen-III oxidase (CPPPGO2), EC 1.3.99.22
   2 S-Adenosyl-L-methionine + Coproporphyrinogen III → 2 Carbon dioxide + 2 5-Deoxyadenosine + 2 L-methionine + Protoporphyrinogen IX  (cytosol)
   MetaNetX MNXR1273

6. alpha-ribazole 5-phosphate phosphatase (RZ5PP), EC 3.1.3.-
   N1-(5-Phospho-alpha-D-ribosyl)-5,6-dimethylbenzimidazole + Water → hydrogenphosphate + N1-(alpha-D-ribosyl)-5,6-dimethylbenzimidazole  (cytosol)
   MetaNetX MNXR4671